Pathway: RNA degradation - Vagococcus teuberi
KEGG pathway vte03018
Organism: Vagococcus teuberi (Prokaryotes > Bacteria > Bacilli > Vagococcus)
Genes are placed on KEGG's reference pathway by orthology. The organism may not use every step.
Class: Genetic Information Processing > Folding, sorting and degradation

Genes
- BHY08_06575: phosphopyruvate hydratase [K01689; EC 4.2.1.11]
- BHY08_08350: polyribonucleotide nucleotidyltransferase [K00962; EC 2.7.7.8]
- BHY08_04235: ribonuclease R [K12573; EC 3.1.13.1]
- BHY08_00700: ATP-dependent RNA helicase [K05592; EC 5.6.2.7]
- BHY08_06200: hypothetical protein [K03654; EC 5.6.2.4]
- BHY08_03725: transcription termination factor Rho [K03628]
- BHY08_02450: ribonuclease Y [K18682; EC 3.1.-.-]
- BHY08_09255: ribonuclease J [K12574; EC 3.1.-.-]
- BHY08_06270: 6-phosphofructokinase [K00850; EC 2.7.1.11]
- BHY08_03655: molecular chaperone DnaK [K04043]
- BHY08_08460: chaperonin GroL [K04077; EC 5.6.1.7]
